A KEGG organism pathway
Organism: Ehrlichia sennetsu (Prokaryotes > Bacteria > Alphaproteobacteria > Ehrlichia)
Projected from a reference pathway through KEGG orthologs, so not all of it need apply to this organism.

## Reactions
* Shikimate 3-phosphate <=> 5-O-(1-Carboxyvinyl)-3-phosphoshikimate. Phosphoenolpyruvate + Shikimate 3-phosphate <=> Orthophosphate + 5-O-(1-Carboxyvinyl)-3-phosphoshikimate (R03460, EC 2.5.1.19). Catalysed by 3-phosphoshikimate 1-carboxyvinyltransferase: NSE_0180.
* Phenylpyruvate <=> L-Phenylalanine. L-Phenylalanine + 2-Oxoglutarate <=> Phenylpyruvate + L-Glutamate (R00694, EC 2.6.1.1). Catalysed by aspartate aminotransferase: NSE_0758.
* 3-(4-Hydroxyphenyl)pyruvate <=> L-Tyrosine. L-Tyrosine + 2-Oxoglutarate <=> 3-(4-Hydroxyphenyl)pyruvate + L-Glutamate (R00734, EC 2.6.1.1). Catalysed by aspartate aminotransferase: NSE_0758.

The pathway described above: Phenylalanine, tyrosine and tryptophan biosynthesis - Ehrlichia sennetsu
KEGG pathway nse00400
Class: Metabolism > Amino acid metabolism
